Clusters of the STRING functional association network
Organism: Acinetobacter lwoffii
Each line gives the genes, then the name.

BVG18_00190, BVG18_00195, BVG18_00200, BVG18_00205, BVG18_00210, BVG18_00215, BVG18_01415, BVG18_01420, BVG18_01425, BVG18_02070, BVG18_02075, BVG18_02080, BVG18_02255, BVG18_02260, BVG18_06995, BVG18_09385, AL1T_09050, AL1T_00740, BVG18_11705, BVG18_11710, BVG18_11715, AL1T_30870, int -> Mixed, incl. Integrase, DNA-binding domain, and Fido domain
BVG18_00190, BVG18_00195, BVG18_00200, BVG18_00205, BVG18_00210, BVG18_00215, BVG18_02255, BVG18_02260, AL1T_00740, BVG18_11705, BVG18_11710, BVG18_11715, int -> Mixed, incl. Integrase, DNA-binding domain, and Prophage CP4-57 regulatory protein (AlpA)
BVG18_00190, BVG18_00195, BVG18_00200, BVG18_00205, BVG18_00210, BVG18_00215 -> Mixed, incl. Integrase, DNA-binding domain, and DNA-binding transcriptional activator AlpA
BVG18_01415, BVG18_01420, BVG18_01425, BVG18_02070, BVG18_02075, BVG18_02080, BVG18_06995, BVG18_09385, AL1T_09050, AL1T_30870 -> Mixed, incl. Fido domain, and WYL domain
BVG18_02070, BVG18_02075, BVG18_02080, BVG18_06995, AL1T_30870 -> Fido domain, and Sigma factor activity
BVG18_00220, BVG18_00225, BVG18_00230, GCA_002119785_00047, GCA_002119785_00048, GCA_002119785_00049, GCA_002119785_00050, BVG18_00255, BVG18_00260, BVG18_00265, BVG18_00270, BVG18_00275, BVG18_00280, BVG18_00285, BVG18_00290, BVG18_00295, BVG18_00300, BVG18_00305, BVG18_00310, BVG18_00315, BVG18_00320, BVG18_00325, BVG18_00330, BVG18_00335, BVG18_00340, BVG18_17380, BVG18_00350, BVG18_00355, BVG18_00360, BVG18_00365, BVG18_00370, BVG18_00375, BVG18_00380, BVG18_00385, BVG18_00390, BVG18_00395, GCA_002119785_00080, BVG18_08415, BVG18_08425, BVG18_08430, BVG18_08435, BVG18_08440, BVG18_08445 -> Mostly uncharacterized, incl. Phage capsid, and HNH endonuclease
BVG18_00285, BVG18_00290, BVG18_00295, BVG18_00300, BVG18_00305, BVG18_00310, BVG18_00315, BVG18_00320, BVG18_00325, BVG18_00330, BVG18_00335, BVG18_00340, BVG18_17380, BVG18_00350, BVG18_00355, BVG18_00360, BVG18_00365, BVG18_00370, BVG18_00375, BVG18_00380, BVG18_00385, BVG18_00390, BVG18_00395, GCA_002119785_00080, BVG18_08415, BVG18_08425, BVG18_08430, BVG18_08435, BVG18_08440, BVG18_08445 -> Mostly uncharacterized, incl. Phage capsid, and HNH endonuclease
BVG18_00350, BVG18_00355, BVG18_00360, BVG18_00365, BVG18_00370, BVG18_00375, BVG18_00380, BVG18_00385, BVG18_00390, BVG18_00395, GCA_002119785_00080, BVG18_08415, BVG18_08425, BVG18_08430, BVG18_08435, BVG18_08440, BVG18_08445 -> Mixed, incl. Phage capsid, and HNH endonuclease
BVG18_00350, BVG18_00355, BVG18_00360, BVG18_00365, BVG18_00370, BVG18_00380, BVG18_08415, BVG18_08425, BVG18_08430, BVG18_08435, BVG18_08440, BVG18_08445 -> Mixed, incl. Phage capsid, and HNH endonuclease
BVG18_00350, BVG18_00355, BVG18_00360, BVG18_00365, BVG18_00370 -> Mixed, incl. Clp protease, and Phage capsid
BVG18_08415, BVG18_08425, BVG18_08430, BVG18_08435, BVG18_08445 -> Mixed, incl. Phage capsid, and HNH endonuclease
BVG18_00375, BVG18_00385, BVG18_00390, BVG18_00395, GCA_002119785_00080 -> Uncharacterized
BVG18_00285, BVG18_00290, BVG18_00295, BVG18_00300, BVG18_00305, BVG18_00310, BVG18_00315, BVG18_00320, BVG18_00325, BVG18_00330, BVG18_00335, BVG18_00340, BVG18_17380 -> Mostly uncharacterized, incl. Phage head-tail joining protein , and Phage tail tube, TTP, lambda-like
BVG18_00325, BVG18_00330, BVG18_00335, BVG18_00340, BVG18_17380 -> Mixed, incl. Phage head-tail joining protein , and Protein of unknown function (DUF3168)
BVG18_00285, BVG18_00290, BVG18_00295, BVG18_00300, BVG18_00305 -> Mixed, incl. Amidase activity, and Outer membrane protein/outer membrane enzyme PagP, beta-barrel
rnhA, holA, topA, ssb, dnaA, AL1T_21270, recF, BVG18_06870, dnaG, BVG18_12150, dnaX, dnaB, dnaE -> DNA replication, and Nuclear protein-containing complex
BVG18_00220, BVG18_00225, BVG18_00230, GCA_002119785_00047, GCA_002119785_00048, GCA_002119785_00049, GCA_002119785_00050, BVG18_00255, BVG18_00260, BVG18_00265, BVG18_00270, BVG18_00275, BVG18_00280 -> Mostly uncharacterized, incl. TPR repeat, and Putative phage tail protein
GCA_002119785_00049, GCA_002119785_00050, BVG18_00255, BVG18_00260, BVG18_00265, BVG18_00270 -> Mixed, incl. Putative phage tail protein, and Bacteriophage phiJL001, Gp84, C-terminal
BVG18_08340, BVG18_08345, BVG18_08350, BVG18_08355, BVG18_08360, BVG18_08365, BVG18_08370, BVG18_08375, GCA_002119785_01704, GCA_002119785_01705, BVG18_08380, BVG18_08385, BVG18_08390, BVG18_08395, GCA_002119785_01710, GCA_002119785_01711, GCA_002119785_01712, BVG18_08405, BVG18_08410, BVG18_08420, BVG18_08450, BVG18_08455, BVG18_08460, BVG18_08465, BVG18_08470, BVG18_08475, BVG18_08480, BVG18_08485 -> Mostly uncharacterized, incl. DNA replication, synthesis of RNA primer, and Lambda repressor-like, DNA-binding domain superfamily
BVG18_08340, BVG18_08345, BVG18_08350, BVG18_08355, BVG18_08360, BVG18_08365, BVG18_08370, BVG18_08375, GCA_002119785_01704, GCA_002119785_01705, BVG18_08380, BVG18_08385, BVG18_08390, BVG18_08395, GCA_002119785_01710, GCA_002119785_01711, GCA_002119785_01712, BVG18_08405 -> Mostly uncharacterized, incl. DNA replication, synthesis of RNA primer, and Toxin biosynthetic process
BVG18_08345, BVG18_08350, BVG18_08355, BVG18_08360, BVG18_08365, BVG18_08370, BVG18_08375, GCA_002119785_01705 -> Mixed, incl. Toxin biosynthetic process, and Coiled coil
holA, AL1T_21270, BVG18_06870, BVG18_12150, dnaE -> DNA polymerase complex
BVG18_08395, GCA_002119785_01710, GCA_002119785_01711, GCA_002119785_01712, BVG18_08405 -> DNA replication, synthesis of RNA primer, and Bacteriophage 186, CII-like
BVG18_08450, BVG18_08455, BVG18_08460, BVG18_08465, BVG18_08470, BVG18_08475 -> Mixed, incl. Phage head-tail joining protein , and Protein of unknown function (DUF3168)
BVG18_11030, BVG18_11035, BVG18_11040, BVG18_11045, BVG18_11050, BVG18_11055, BVG18_11060, AL1T_30400, BVG18_11070, BVG18_11075 -> Mixed, incl. Primosome complex, and Domain of unknown function DUF559
BVG18_11050, BVG18_11055, BVG18_11060, AL1T_30400, BVG18_11070 -> Mixed, incl. Domain of unknown function DUF559, and Serine/threonine-specific protein phosphatase/bis(5-nucleosyl)-tetraphosphatase
GCA_002119785_00017, BVG18_00095, BVG18_00815, BVG18_02190, BVG18_02195, BVG18_02200, BVG18_02205, BVG18_02210, BVG18_02215, BVG18_02220, BVG18_02225, BVG18_02230, BVG18_02235, GCA_002119785_00698, GCA_002119785_00699, BVG18_03450, GCA_002119785_00705, BVG18_05110, BVG18_05190, BVG18_05195, BVG18_05200, BVG18_05205, BVG18_06350, GCA_002119785_01290, BVG18_06360, GCA_002119785_01292, BVG18_06415, BVG18_06420, BVG18_06425, BVG18_06430, BVG18_06435, BVG18_06440, BVG18_06445, GCA_002119785_01582, BVG18_08550, BVG18_11730, BVG18_11735, BVG18_11740, GCA_002119785_03214, BVG18_16720, BVG18_16725, BVG18_16730, GCA_002119785_03348, GCA_002119785_03349, GCA_002119785_03350, GCA_002119785_03351, GCA_002119785_03352, GCA_002119785_03383, GCA_002119785_03384, GCA_002119785_03385, GCA_002119785_03386, GCA_002119785_03387 -> Mixed, incl. DNA integration, and C-5 methylation of cytosine
BVG18_00815, BVG18_02190, BVG18_02195, BVG18_02200, BVG18_02205, BVG18_02210, BVG18_02215, BVG18_02220, BVG18_02225, BVG18_02230, BVG18_02235, BVG18_05110, BVG18_05190, BVG18_05195, BVG18_05200, BVG18_05205, BVG18_06350, GCA_002119785_01290, BVG18_06360, GCA_002119785_01292, BVG18_06415, BVG18_06420, BVG18_06425, BVG18_06430, BVG18_06435, BVG18_06440, BVG18_06445, BVG18_08550, BVG18_11730, BVG18_11735, BVG18_11740, GCA_002119785_03214, BVG18_16720, BVG18_16725, BVG18_16730, GCA_002119785_03348, GCA_002119785_03349, GCA_002119785_03350, GCA_002119785_03351, GCA_002119785_03352, GCA_002119785_03383, GCA_002119785_03384, GCA_002119785_03385, GCA_002119785_03386, GCA_002119785_03387 -> Mixed, incl. DNA integration, and C-5 methylation of cytosine
BVG18_00815, BVG18_02190, BVG18_02195, BVG18_02200, BVG18_02205, BVG18_02210, BVG18_02215, BVG18_02220, BVG18_02225, BVG18_02230, BVG18_02235, BVG18_05110, BVG18_05190, BVG18_05195, BVG18_05200, BVG18_05205, BVG18_06350, GCA_002119785_01290, BVG18_06360, GCA_002119785_01292, BVG18_06415, BVG18_06420, BVG18_06425, BVG18_06430, BVG18_06435, BVG18_06440, BVG18_06445, BVG18_08550, BVG18_11730, BVG18_11735, BVG18_11740 -> Mixed, incl. DNA integration, and Transposase, IS4-like
BVG18_00815, BVG18_05110, BVG18_06350, GCA_002119785_01290, BVG18_06360, GCA_002119785_01292, BVG18_06415, BVG18_06420, BVG18_06425, BVG18_06430, BVG18_06435, BVG18_06440, BVG18_06445, BVG18_08550, BVG18_11730, BVG18_11735, BVG18_11740 -> Mixed, incl. Integrase, catalytic domain, and Transposase, IS4-like
BVG18_06415, BVG18_06420, BVG18_06425, BVG18_06430, BVG18_06435, BVG18_06440, BVG18_06445, BVG18_11730, BVG18_11735, BVG18_11740 -> Mixed, incl. Integrase, catalytic domain, and IstB-like ATP-binding protein
BVG18_06420, BVG18_06425, BVG18_06430, BVG18_06435, BVG18_06440 -> Mixed, incl. IstB-like ATP-binding protein, and Integrase, SAM-like, N-terminal
BVG18_00815, BVG18_06350, GCA_002119785_01290, BVG18_06360, GCA_002119785_01292 -> Mixed, incl. Transposase, IS4, N-terminal, and Transposase IS30-like HTH domain
BVG18_02190, BVG18_02195, BVG18_02200, BVG18_02205, BVG18_02210, BVG18_02215, BVG18_02220, BVG18_02225, BVG18_02230, BVG18_02235, BVG18_05190, BVG18_05195, BVG18_05200, BVG18_05205 -> Mostly uncharacterized, incl. Acetyltransferase (GNAT) domain, and DNA-binding transcriptional activator AlpA
BVG18_02190, BVG18_02195, BVG18_02200, BVG18_02205, BVG18_02210, BVG18_02215 -> Mixed, incl. DNA-binding transcriptional activator AlpA, and PD-(D/E)XK endonuclease-like domain superfamily
GCA_002119785_03214, BVG18_16720, BVG18_16725, BVG18_16730, GCA_002119785_03348, GCA_002119785_03349, GCA_002119785_03350, GCA_002119785_03351, GCA_002119785_03352, GCA_002119785_03383, GCA_002119785_03384, GCA_002119785_03385, GCA_002119785_03386, GCA_002119785_03387 -> Mixed, incl. C-5 methylation of cytosine, and Type II site-specific deoxyribonuclease activity
GCA_002119785_03383, GCA_002119785_03384, GCA_002119785_03385, GCA_002119785_03386, GCA_002119785_03387 -> Mixed, incl. C-5 cytosine-specific DNA methylase, and Resolvase, N terminal domain
GCA_002119785_03348, GCA_002119785_03349, GCA_002119785_03350, GCA_002119785_03351, GCA_002119785_03352 -> Mixed, incl. C-5 methylation of cytosine, and Type II site-specific deoxyribonuclease activity
GCA_002119785_00017, BVG18_00095, GCA_002119785_00698, GCA_002119785_00699, GCA_002119785_01582 -> Mixed, incl. Methyltransferase domain 25, and Protein secretion
BVG18_09040, BVG18_09045, BVG18_09050, BVG18_15600, BVG18_15605 -> Mixed, incl. NAD+ nucleosidase activity, and Serine/threonine-specific protein phosphatase/bis(5-nucleosyl)-tetraphosphatase
